L-homocysteine biosynthesis in Halosimplex pelagicum

Class: Amino-acid biosynthesis. Proteins placed by automatic annotation (unreviewed entries).

Sub-pathway: L-homocysteine from S-adenosyl-L-homocysteine
Step 1 of 1: adenosylhomocysteinase (EC 3.13.2.1). Genes: ahcY (HZS54_03540, A0A7D5P4P2)
  S-adenosyl-L-homocysteine + H2O = L-homocysteine + adenosine [RHEA:21708]
